Organism: Rhodococcus rhodnii LMG 5362. Proteins placed by automatic annotation (unreviewed entries).

Sub-pathway: acetyl-CoA from acetate
Step 1 of 2: acetate kinase (EC 2.7.2.1). Genes: ackA (Rrhod_0665, R7WRQ5)
  acetate + ATP = acetyl phosphate + ADP [RHEA:11352]
Step 2 of 2: phosphate acetyltransferase (EC 2.3.1.8). Genes: Rrhod_0666 (R7WRN5)
  acetyl-CoA + phosphate = acetyl phosphate + CoA [RHEA:19521]

Pathway: acetyl-CoA biosynthesis (metabolic intermediate biosynthesis) in Rhodococcus rhodnii LMG 5362.
